CDC42 GTPase cycle

Organism: Canis familiaris
Source: Reactome R-CFA-9013148

Inferred computationally, by protein orthology, from the curated human pathway; names of forms and residue numbers follow that pathway's proteins.

References, PMID: 29858187, 23406282, 28571533, 29596304, 28029388, 30621321, 28350208, 30754684, 32322580, 31113848

Part of: RHO GTPase cycle

Steps, following the curated links (steps without a link are placed after those that make their inputs):

Step 1. CDC42 GEFs activate CDC42
CDC42:GDP [plasma membrane] + GTP [cytosol] => GDP [cytosol] + CDC42:GTP [plasma membrane]
Enzyme or catalyst: CDC42 GEFs [cytosol], guanyl-nucleotide exchange factor activity
Where:
  CDC42:GDP = complex of GDP, CDC42
  CDC42:GTP = complex of GTP, CDC42
  CDC42 GEFs = any of ARHGEF4, ARHGEF15, DNMBP, FGD1, FGD2, FGD3, FGD4, MCF2, MCF2L, PLEKHG1, PLEKHG3, ARHGEF25(1-1191), SPATA13, ABR, ARHGEF5, ARHGEF6, ARHGEF10, ARHGEF11, ARHGEF12, ARHGEF16, ARHGEF19, ARHGEF26, BCR, DEF6, DOCK6, DOCK7, DOCK8, DOCK9, DOCK10, DOCK11, ECT2, FARP1, GNA13, Homologues of ITSN1, NGEF, PLEKHG2, PREX1, PREX2, RASGRF2, TIAM1, VAV2, VAV3
  Homologues of ITSN1 = any of A0A8I3P9Q7, ITSN1
References, PMID: 12172552, 27096001, 10526156, 14512443, 28860633, 21613211, 26887924, 17145773, 23718289, 27555588, 8810315, 11007481, 16968698, 18045877, 26129894, 10523665, 23572525, 27145964, 11912491, 15157669, 15728722, 15485661, 11085924, 18653540, 21685891, 9659915, 15850391, 8994827, 20679435, 11884391, 15023524, 7721814, 12351724, 8643598, 17214551, 31871319, 11584276, 23255595, 21989057, 10464238, 28196833, 14506234, 18056264, 15304341, 22571869, 11058585, 12096337, 21542010, 25795300, 7753201, 17196961, 18426980, 10579713, 15133129, 23406282, 16896804, 11704860, 7479768, 16112081, 22461490, 21454492, 10523675, 11373293, 12547822, 9438849, 19605563, 32203420, 12221096, 9670022, 12432077, 28028151, 12071859, 30853411, 25862245, 18838382, 19934221, 11606631, 22004470, 24996924, 17599059, 15601624, 15897194, 15107133, 10559246, 27798618, 18835169, 18363964, 17702745
Followed by: step 4, step 2, step 6

Step 2. CDC42 GAPs stimulate CDC42 GTPase activity
H2O [cytosol] + CDC42:GTP [plasma membrane] => CDC42:GDP [plasma membrane] + Pi [cytosol]
Enzyme or catalyst: CDC42 GAPs [cytosol], GTPase activator activity
Where:
  CDC42 GAPs = any of ARAP1, ARHGAP1, ARHGAP20, ARHGAP22, ARHGAP39, FAM13B, ARHGAP45, ABR, ARAP2, ARAP3, ARHGAP4, ARHGAP5, ARHGAP9, ARHGAP10, ARHGAP17, ARHGAP21, ARHGAP24, ARHGAP26, ARHGAP27, ARHGAP29, ARHGAP30, ARHGAP31, ARHGAP32, ARHGAP33, ARHGAP35, ARHGAP42, ARHGAP44, BCR, CHN1, DEPDC1B, DLC1, GMIP, MYO9B, OPHN1, PIK3R1, PIK3R2, RACGAP1, RALBP1, SRGAP1, SRGAP2, SRGAP3, STARD8, STARD13, SYDE1, TAGAP
References, PMID: 21865595, 10699171, 28860633, 18786931, 17765681, 26529257, 25704760, 10232922, 9846874, 16184169, 22298643, 27481945, 15611138, 15342493, 21565175, 12531887, 16777849, 11804589, 11431473, 31871319, 12650940, 27216196, 12773384, 16777452, 11432776, 8649427, 24352656, 25024229, 25211221, 22096251, 21148482, 12877655, 8537347, 16519628, 7673236, 9305890, 18929667, 11804590, 7479768, 11672528, 15302923, 9268338, 16862148, 32203420, 15064355, 24933155, 16116428, 12093360, 8021274, 9490638, 17077126, 9497316, 17804252, 16217026, 25721503, 17976533, 24259668, 11396949, 24086303, 15147912, 12195014, 23200924, 17932950, 24335996, 12857875

Step 3. CDC42 GDIs block activation of CDC42
CDC42 GDIs [cytosol] + CDC42:GDP [plasma membrane] => CDC42:GDP:CDC42 GDIs [cytosol]
Where:
  CDC42 GDIs = any of ARHGDIA, ARHGDIG, ARHGDIB, CAV1
  CDC42:GDP:CDC42 GDIs = complex of CDC42 GDIs, CDC42:GDP
References, PMID: 23434736, 9113980, 16714282, 7512369, 11306516

Step 4. CDC42 translocates to the endoplasmic reticulum membrane
CDC42:GTP [plasma membrane] => CDC42:GTP [endoplasmic reticulum membrane]
References, PMID: 11149925
Followed by: step 5

Step 5. CDC42 binds effectors at the ER membrane
CDC42 endoplasmic reticulum effectors + CDC42:GTP => CDC42:GTP:CDC42 endoplasmic reticulum effectors
Location: endoplasmic reticulum membrane
Where:
  CDC42 endoplasmic reticulum effectors = any of KTN1, LBR, PalmC-YKT6
  KTN1 (as a complex) = complex of 2 KTN1
  PalmC-YKT6: with S-palmitoyl-L-cysteine at 194
  CDC42:GTP:CDC42 endoplasmic reticulum effectors = complex of CDC42 endoplasmic reticulum effectors, CDC42:GTP
References, PMID: 31871319, 8769096

Step 6. CDC42 binds effectors at the plasma membrane
CDC42:GTP [plasma membrane] + CDC42 effectors [cytosol] => CDC42:GTP:CDC42 effectors [plasma membrane]
Where:
  CDC42 effectors = any of BAIAP2, CDC42BPA, CDC42BPB, CDC42EP1, CDC42EP2, CDC42EP3, CDC42EP5, FMNL1, FMNL2, FMNL3, FNBP1 dimer, FNBP1L dimer, IQGAP2 dimer, MAP3K11, PAK1 dimer, PAK2 dimer, PAK3 dimer, PAK5, PAK6, PARD6A, PLD1, WIP:WASP complex, ARFGAP2, ARFGAP3, ARHGAP1, ARHGEF7, CAV1, CDC42SE2, CPNE8, DAAM1, DEPDC1B, DIAPH3, GIT1, GIT2, GOLGA2(1-631), IQGAP3 dimer, JUP, KCTD3, LAMTOR1, PAK4, RAB7A(1-207), SCRIB, SH3PXD2A, SHKBP1, SNAP23, STEAP3, STOM, TFRC(1-760), VAMP3, VANGL1, WDR81, WDR91
  FMNL1 (as a complex) = complex of 2 FMNL1
  FMNL2 (as a complex) = complex of 2 FMNL2
  FMNL3 (as a complex) = complex of 2 FMNL3
  FNBP1 dimer = complex of 2 FNBP1
  FNBP1L dimer = complex of 2 FNBP1L
  IQGAP2 dimer = complex of 2 IQGAP2
  PAK1 dimer = complex of 2 PAK1
  PAK2 dimer = complex of 2 PAK2
  PAK3 dimer = complex of 2 PAK3
  WIP:WASP complex = complex of WASL, WIPF1
  DIAPH3 (as a complex) = complex of 2 DIAPH3
  IQGAP3 dimer = complex of 2 IQGAP3
  CDC42:GTP:CDC42 effectors = complex of CDC42:GTP, CDC42 effectors
References, PMID: 25963737, 17064668, 9405671, 12907671, 28860633, 9843499, 24584464, 15260990, 26299518, 11948177, 10490598, 26598554, 8670801, 8756646, 22608513, 12464619, 8798539, 11756552, 9829970, 11804587, 10873802, 8805223, 16630611, 10699464, 22970203, 11773441, 10724160, 31871319, 11696321, 8662891, 28825699, 12860998, 30061681, 9013646, 18218625, 8816443, 17244649

Participating genes (144): A0A8I3P9Q7, ABR, ARAP1, ARAP2, ARAP3, ARFGAP2, ARFGAP3, ARHGAP1, ARHGAP10, ARHGAP17, ARHGAP20, ARHGAP21, ARHGAP22, ARHGAP24, ARHGAP26, ARHGAP27, ARHGAP29, ARHGAP30, ARHGAP31, ARHGAP32, ARHGAP33, ARHGAP35, ARHGAP39, ARHGAP4, ARHGAP42, ARHGAP44, ARHGAP45, ARHGAP5, ARHGAP9, ARHGDIA, ARHGDIB, ARHGDIG, ARHGEF10, ARHGEF11, ARHGEF12, ARHGEF15, ARHGEF16, ARHGEF19, ARHGEF25, ARHGEF26, ARHGEF4, ARHGEF5, ARHGEF6, ARHGEF7, BAIAP2, BCR, CAV1, CDC42, CDC42BPA, CDC42BPB, CDC42EP1, CDC42EP2, CDC42EP3, CDC42EP5, CDC42SE2, CHN1, CPNE8, DAAM1, DEF6, DEPDC1B, DIAPH3, DLC1, DNMBP, DOCK10, DOCK11, DOCK6, DOCK7, DOCK8, DOCK9, ECT2, FAM13B, FARP1, FGD1, FGD2, FGD3, FGD4, FMNL1, FMNL2, FMNL3, FNBP1, FNBP1L, GIT1, GIT2, GMIP, GNA13, GOLGA2, IQGAP2, IQGAP3, ITSN1, JUP, KCTD3, KTN1, LAMTOR1, LBR, MAP3K11, MCF2, MCF2L, MYO9B, NGEF, OPHN1, PAK1, PAK2, PAK3, PAK4, PAK5, PAK6, PARD6A, PIK3R1, PIK3R2, PLD1, PLEKHG1, PLEKHG2, PLEKHG3, PREX1, PREX2, RAB7A, RACGAP1, RALBP1, RASGRF2, SCRIB, SH3PXD2A, SHKBP1, SNAP23, SPATA13, SRGAP1, SRGAP2, SRGAP3, STARD13, STARD8, STEAP3, STOM, SYDE1, TAGAP, TFRC, TIAM1, VAMP3, VANGL1, VAV2, VAV3, WASL, WDR81, WDR91, WIPF1, YKT6